# Cell wall organisation > hemicellulose > heteromannan

Organism: Setaria italica
Source: MapMan bin assignment (PLAZA 5.0)

Cell wall organisation > hemicellulose > heteromannan > biosynthesis (20):
- Seita.6G159000
- Seita.2G139000
- Seita.9G259400
- Seita.2G261100
- Seita.9G307100
- Seita.8G145400
- Seita.2G401100
- Seita.4G099800
- Seita.6G120700
- Seita.1G301000
- Seita.4G210000
- Seita.8G145500
- Seita.4G160600
- Seita.8G146000
- Seita.4G008800
- Seita.8G145300
- Seita.1G054000
- Seita.6G052500
- Seita.9G385200
- Seita.3G337900

Cell wall organisation > hemicellulose > heteromannan > modification and degradation (10):
Seita.1G331700, Seita.3G077200, Seita.3G288600, Seita.4G137000, Seita.4G166700, Seita.5G260400, Seita.5G316000, Seita.7G302800, Seita.8G012300, Seita.9G021900

Identifier: 21.2.3
Parent bin: Cell wall organisation > hemicellulose
Child terms with annotated genes: Cell wall organisation > hemicellulose > heteromannan > biosynthesis (20); Cell wall organisation > hemicellulose > heteromannan > modification and degradation (10)
